Nutrient uptake > nitrogen assimilation > glutamate deamination > glutamate dehydrogenase
Citrus clementina, MapMan bin assignment (PLAZA 5.0)

Identifier: 25.1.5.1
Parent bin: Nutrient uptake > nitrogen assimilation > glutamate deamination

Genes assigned to this bin (4):
LOC18036351 LOC18050304 LOC18049660 LOC18045615
